A KEGG organism pathway
Organism: Mycoplasma sp. (ex Biomphalaria glabrata) (Prokaryotes > Bacteria > Mycoplasmatota > Mycoplasma)
The steps and any description are KEGG's general ones. This genome's genes are matched to them by orthology.

Reaction sequence 1
1. 5-Phospho-alpha-D-ribose 1-diphosphate + L-Glutamine => 5-Phosphoribosylamine. 5-Phosphoribosylamine + Diphosphate + L-Glutamate <=> L-Glutamine + 5-Phospho-alpha-D-ribose 1-diphosphate + H2O (R01072, EC 2.4.2.14). Catalysed by amidophosphoribosyltransferase: ASO20_01110.
2. 5-Phosphoribosylamine => 5'-Phosphoribosylglycinamide. ATP + 5-Phosphoribosylamine + Glycine <=> ADP + Orthophosphate + 5'-Phosphoribosylglycinamide (R04144, EC 6.3.4.13). Catalysed by phosphoribosylamine---glycine ligase: ASO20_01090.
3. 5'-Phosphoribosylglycinamide => 5'-Phosphoribosyl-N-formylglycinamide. 10-Formyltetrahydrofolate + 5'-Phosphoribosylglycinamide <=> Tetrahydrofolate + 5'-Phosphoribosyl-N-formylglycinamide (R04325, EC 2.1.2.2). Catalysed by phosphoribosylglycinamide formyltransferase 1: ASO20_01100.
4. 5'-Phosphoribosyl-N-formylglycinamide => 2-(Formamido)-N1-(5'-phosphoribosyl)acetamidine. ATP + 5'-Phosphoribosyl-N-formylglycinamide + L-Glutamine + H2O <=> ADP + Orthophosphate + 2-(Formamido)-N1-(5'-phosphoribosyl)acetamidine + L-Glutamate (R04463, EC 6.3.5.3). Catalysed by phosphoribosylformylglycinamidine synthase: ASO20_01120.
5. 2-(Formamido)-N1-(5'-phosphoribosyl)acetamidine => Aminoimidazole ribotide. ATP + 2-(Formamido)-N1-(5'-phosphoribosyl)acetamidine <=> ADP + Orthophosphate + Aminoimidazole ribotide (R04208, EC 6.3.3.1). Catalysed by phosphoribosylformylglycinamidine cyclo-ligase: ASO20_01105.
6. Aminoimidazole ribotide => 5-Carboxyamino-1-(5-phospho-D-ribosyl)imidazole. ATP + Aminoimidazole ribotide + HCO3- <=> ADP + Orthophosphate + 5-Carboxyamino-1-(5-phospho-D-ribosyl)imidazole (R07404, EC 6.3.4.18). Catalysed by 5-(carboxyamino)imidazole ribonucleotide synthase: ASO20_01125.
7. 5-Carboxyamino-1-(5-phospho-D-ribosyl)imidazole <=> 1-(5-Phospho-D-ribosyl)-5-amino-4-imidazolecarboxylate (R07405, EC 5.4.99.18). Catalysed by 5-(carboxyamino)imidazole ribonucleotide mutase: ASO20_01130.
8. 1-(5-Phospho-D-ribosyl)-5-amino-4-imidazolecarboxylate <=> 1-(5'-Phosphoribosyl)-5-amino-4-(N-succinocarboxamide)-imidazole. ATP + 1-(5-Phospho-D-ribosyl)-5-amino-4-imidazolecarboxylate + L-Aspartate <=> ADP + Orthophosphate + 1-(5'-Phosphoribosyl)-5-amino-4-(N-succinocarboxamide)-imidazole (R04591, EC 6.3.2.6). Catalysed by phosphoribosylaminoimidazole-succinocarboxamide synthase: ASO20_01115.
9. 1-(5'-Phosphoribosyl)-5-amino-4-(N-succinocarboxamide)-imidazole <=> 1-(5'-Phosphoribosyl)-5-amino-4-imidazolecarboxamide. 1-(5'-Phosphoribosyl)-5-amino-4-(N-succinocarboxamide)-imidazole <=> Fumarate + 1-(5'-Phosphoribosyl)-5-amino-4-imidazolecarboxamide (R04559, EC 4.3.2.2). Catalysed by adenylosuccinate lyase: ASO20_01135.
10. 1-(5'-Phosphoribosyl)-5-amino-4-imidazolecarboxamide => 1-(5'-Phosphoribosyl)-5-formamido-4-imidazolecarboxamide. 10-Formyltetrahydrofolate + 1-(5'-Phosphoribosyl)-5-amino-4-imidazolecarboxamide <=> Tetrahydrofolate + 1-(5'-Phosphoribosyl)-5-formamido-4-imidazolecarboxamide (R04560, EC 2.1.2.3). Catalysed by phosphoribosylaminoimidazolecarboxamide formyltransferase / IMP cyclohydrolase: ASO20_01095.
11. 1-(5'-Phosphoribosyl)-5-formamido-4-imidazolecarboxamide <=> IMP. IMP + H2O <=> 1-(5'-Phosphoribosyl)-5-formamido-4-imidazolecarboxamide (R01127, EC 3.5.4.10). Catalysed by phosphoribosylaminoimidazolecarboxamide formyltransferase / IMP cyclohydrolase: ASO20_01095.

Reaction sequence 2 (genes listed for only part of it)
1. IMP => Xanthosine 5'-phosphate. IMP + NAD+ + H2O <=> Xanthosine 5'-phosphate + NADH + H+ (R01130, EC 1.1.1.205). Catalysed by IMP dehydrogenase: ASO20_01510.
2. Xanthosine 5'-phosphate => GMP. ATP + Xanthosine 5'-phosphate + Ammonia <=> AMP + Diphosphate + GMP (R01230, EC 6.3.5.2). Catalysed by GMP synthase (glutamine-hydrolysing): guaA (ASO20_01515). Alternatively: ATP + Xanthosine 5'-phosphate + L-Glutamine + H2O <=> AMP + Diphosphate + GMP + L-Glutamate (R01231, EC 6.3.5.2). Catalysed by GMP synthase (glutamine-hydrolysing): guaA.
3. GMP <=> GDP. ATP + GMP <=> ADP + GDP (R00332, EC 2.7.4.8). Catalysed by guanylate kinase: ASO20_00735.
4. GDP <=> GTP. Reaction R00330. No gene is listed for this step.

Reaction sequence 3 (genes listed for only part of it)
1. IMP => N6-(1,2-Dicarboxyethyl)-AMP. GTP + IMP + L-Aspartate <=> GDP + Orthophosphate + N6-(1,2-Dicarboxyethyl)-AMP (R01135, EC 6.3.4.4). Catalysed by adenylosuccinate synthase: ASO20_01140.
2. N6-(1,2-Dicarboxyethyl)-AMP => AMP. N6-(1,2-Dicarboxyethyl)-AMP <=> Fumarate + AMP (R01083, EC 4.3.2.2). Catalysed by adenylosuccinate lyase: ASO20_01135.
3. AMP <=> ADP. ATP + AMP <=> 2 ADP (R00127, EC 2.7.4.3). Catalysed by adenylate kinase: ASO20_01935.
4. ADP <=> ATP. Reaction R00331. No gene is listed for this step.

Further reactions
* Inosine <=> Hypoxanthine. Inosine + Orthophosphate <=> Hypoxanthine + alpha-D-Ribose 1-phosphate (R01863, EC 2.4.2.1). Catalysed by purine-nucleoside phosphorylase: ASO20_01245.
* Guanosine <=> Guanine. Guanosine + Orthophosphate <=> Guanine + alpha-D-Ribose 1-phosphate (R02147, EC 2.4.2.1). Catalysed by purine-nucleoside phosphorylase: ASO20_01245.
* D-Ribose 5-phosphate => 5-Phospho-alpha-D-ribose 1-diphosphate. ATP + D-Ribose 5-phosphate <=> AMP + 5-Phospho-alpha-D-ribose 1-diphosphate (R01049, EC 2.7.6.1). Catalysed by ribose-phosphate pyrophosphokinase: ASO20_01605.
* 1-(5'-Phosphoribosyl)-5-amino-4-imidazolecarboxamide <=> 5-Amino-4-imidazolecarboxyamide. 1-(5'-Phosphoribosyl)-5-amino-4-imidazolecarboxamide + Diphosphate <=> 5-Amino-4-imidazolecarboxyamide + 5-Phospho-alpha-D-ribose 1-diphosphate (R04378, EC 2.4.2.7). Catalysed by adenine phosphoribosyltransferase: ASO20_00370.
* Hypoxanthine => IMP. IMP + Diphosphate <=> Hypoxanthine + 5-Phospho-alpha-D-ribose 1-diphosphate (R01132, EC 2.4.2.8). Catalysed by hypoxanthine phosphoribosyltransferase: ASO20_01620.
* Adenine <=> Deoxyadenosine. Deoxyadenosine + Orthophosphate <=> Adenine + 2-Deoxy-D-ribose 1-phosphate (R02557, EC 2.4.2.1). Catalysed by purine-nucleoside phosphorylase: ASO20_01245.
* dAMP <=> dADP. ATP + dAMP <=> ADP + dADP (R01547, EC 2.7.4.3). Catalysed by adenylate kinase: ASO20_01935.
* Deoxyinosine <=> Hypoxanthine. Deoxyinosine + Orthophosphate <=> Hypoxanthine + 2-Deoxy-D-ribose 1-phosphate (R02748, EC 2.4.2.1). Catalysed by purine-nucleoside phosphorylase: ASO20_01245.
* AMP <=> Adenine. AMP + Diphosphate <=> Adenine + 5-Phospho-alpha-D-ribose 1-diphosphate (R00190, EC 2.4.2.7). Catalysed by adenine phosphoribosyltransferase: ASO20_00370.
* Adenosine <=> Adenine. Adenosine + Orthophosphate <=> Adenine + alpha-D-Ribose 1-phosphate (R01561, EC 2.4.2.1). Catalysed by purine-nucleoside phosphorylase: ASO20_01245.
* Xanthine => Xanthosine 5'-phosphate. Xanthosine 5'-phosphate + Diphosphate <=> Xanthine + 5-Phospho-alpha-D-ribose 1-diphosphate (R02142, EC 2.4.2.8). Catalysed by hypoxanthine phosphoribosyltransferase: ASO20_01620.
* Xanthosine <=> Xanthine. Xanthosine + Orthophosphate <=> Xanthine + alpha-D-Ribose 1-phosphate (R02297, EC 2.4.2.1). Catalysed by purine-nucleoside phosphorylase: ASO20_01245.
* ADP => dADP. dADP + Thioredoxin disulfide + H2O <=> Thioredoxin + ADP (R02017, EC 1.17.4.1). Catalysed by ribonucleoside-diphosphate reductase alpha chain: ASO20_01660.
* Guanine => GMP. GMP + Diphosphate <=> Guanine + 5-Phospho-alpha-D-ribose 1-diphosphate (R01229, EC 2.4.2.8). Catalysed by hypoxanthine phosphoribosyltransferase: ASO20_01620.
* GDP => dGDP. dGDP + Thioredoxin disulfide + H2O <=> GDP + Thioredoxin (R02019, EC 1.17.4.1). Catalysed by ribonucleoside-diphosphate reductase alpha chain: ASO20_01660.
* dGMP <=> dGDP. ATP + dGMP <=> ADP + dGDP (R02090, EC 2.7.4.8). Catalysed by guanylate kinase: ASO20_00735.
* N6-Succino-2-amino-2'-deoxyadenylate => dZMP. N6-Succino-2-amino-2'-deoxyadenylate <=> dZMP + Fumarate (R12851, EC 4.3.2.2). Catalysed by adenylosuccinate lyase: ASO20_01135.
* dZMP => dZDP. dZMP + ATP <=> dZDP + ADP (R12852, EC 2.7.4.8). Catalysed by guanylate kinase: ASO20_00735.
* Deoxyguanosine <=> Guanine. Deoxyguanosine + Orthophosphate <=> Guanine + 2-Deoxy-D-ribose 1-phosphate (R01969, EC 2.4.2.1). Catalysed by purine-nucleoside phosphorylase: ASO20_01245.
* GTP => Guanosine 3'-diphosphate 5'-triphosphate. ATP + GTP <=> AMP + Guanosine 3'-diphosphate 5'-triphosphate (R00429, EC 2.7.6.5). Catalysed by GTP diphosphokinase / guanosine-3',5'-bis(diphosphate) 3'-diphosphatase: ASO20_00365.
* Guanosine 3',5'-bis(diphosphate) <=> GDP. Guanosine 3',5'-bis(diphosphate) + H2O <=> GDP + Diphosphate (R00336, EC 3.1.7.2). Catalysed by GTP diphosphokinase / guanosine-3',5'-bis(diphosphate) 3'-diphosphatase: ASO20_00365.
* alpha-D-Ribose 1-phosphate <=> D-Ribose 5-phosphate (R01057, EC 5.4.2.2). Catalysed by phosphoglucomutase: ASO20_00935.
* 2',3'-Cyclic AMP => 3'-AMP. 2',3'-Cyclic AMP + H2O <=> 3'-AMP (R03537, EC 3.1.4.16). Catalysed by 2',3'-cyclic-nucleotide 2'-phosphodiesterase: ASO20_00505.
* 2',3'-Cyclic GMP => Guanosine 3'-phosphate. 2',3'-Cyclic GMP + H2O <=> Guanosine 3'-phosphate (R05135, EC 3.1.4.16). Catalysed by 2',3'-cyclic-nucleotide 2'-phosphodiesterase: ASO20_00505.

The pathway described above: Purine metabolism - Mycoplasma sp. (ex Biomphalaria glabrata)
KEGG pathway myg00230
Class: Metabolism > Nucleotide metabolism

Modules complete in this genome
* De novo purine biosynthesis, PRPP + glutamine => IMP (M00048)
* PRPP biosynthesis, ribose-5P => PRPP (M00005)
